Threonine biosynthesis in Natronobacterium gregoryi SP2

Genome GCF_000230715.2 (Euryarchaeota); 3 of 3 orthologous groups present.

- ThrB, Homoserine kinase (COG0083; EC 2.7.1.39): NATGR_RS10395 (WP_015233546.1, 293 aa)
- SrkA, Homoserine kinase (COG2334; EC 2.7.1.39): NATGR_RS15400 (WP_074929657.1, 203 aa)
- ThrC, Threonine synthase (COG0498; EC 4.2.3.1): NATGR_RS07900 (WP_005578590.1, 425 aa), NATGR_RS09740 (WP_005577633.1, 377 aa), NATGR_RS10165 (WP_005577444.1, 397 aa), NATGR_RS11405 (WP_005579440.1, 307 aa)
